EMBL GEMs Thermoanaerobacter uzonensis DSM 18761: Central Metabolism
Organism: Thermoanaerobacter uzonensis DSM 18761
5 reactions and 9 genes.
The model file names no subsystems; reactions are grouped by the subsystem or pathway that their identifiers have in BiGG, VMH, KEGG or MetaCyc, so a group may be only a fragment of its pathway.

reaction | equation | compartment | EC | gene rule | PMID
Isobutyryl-CoA mutase | Butanoyl-CoA ⇌ Isobutyryl-CoA | cytosol | 5.4.99.13 | WP_042834695.1 and WP_072969113.1 | -
Inositol 2-dehydrogenase | Myo-Inositol + Nicotinamide adenine dinucleotide → H+ + Nicotinamide adenine dinucleotide - reduced + 2-Inosose | cytosol | 1.1.1.18 | WP_072967938.1 | -
2-ketoglutarate ferredoxin oxidoreductase | 2-Oxoglutarate + Coenzyme A + Ferredoxin (oxidized form 4:2) → CO2 + H+ + Succinyl-CoA + Ferredoxin (reduced form 4:2) | cytosol | - | WP_042833271.1 and WP_072967682.1 and WP_072967684.1 and WP_072967878.1 | -
3-oxoacid CoA-transferase (Succinyl-CoA: acetoacetate) | Acetoacetate + Succinyl-CoA → Acetoacetyl-CoA + Succinate | cytosol | 2.8.3.5 | WP_072967223.1 | -
Pyruvate,phosphate dikinase. | ATP + Phosphate + Pyruvate → AMP + H+ + Phosphoenolpyruvate + Diphosphate | cytosol | 2.7.9.1 | WP_072968947.1 | -

Genes: WP_042834695.1, WP_072969113.1, WP_072967938.1, WP_072967223.1, WP_042833271.1, WP_072967682.1, WP_072967684.1, WP_072967878.1, WP_072968947.1